Hydrogen sulfide biosynthesis in Edaphochlamys debaryana

Class: Sulfur metabolism. Proteins placed by automatic annotation (unreviewed entries).

Sub-pathway: sulfite from sulfate
Step 2 of 3: adenylyl-sulfate kinase (EC 2.7.1.25). Genes: HYH03_000065 (A0A835YF56)
  adenosine 5'-phosphosulfate + ATP = 3'-phosphoadenylyl sulfate + ADP + H(+) [RHEA:24152]
